Phosphatidylglycerol biosynthesis in Roseovarius litorisediminis

Class: Phospholipid metabolism. Proteins placed by automatic annotation (unreviewed entries).

Sub-pathway: phosphatidylglycerol from CDP-diacylglycerol
Step 2 of 2: phosphatidylglycerophosphatase (EC 3.1.3.27). Genes: pgpA (PEL8287_00447, A0A1Y5RAD6)
  a 1,2-diacyl-sn-glycero-3-phospho-(1'-sn-glycero-3'-phosphate) + H2O = a 1,2-diacyl-sn-glycero-3-phospho-(1'-sn-glycerol) + phosphate [RHEA:33751]
